A KEGG organism pathway
Organism: Chelonia mydas (green sea turtle) (Eukaryotes > Animals > Reptiles > Testudines)
Genes are placed on KEGG's reference pathway by orthology. The organism may not use every step.

[Interactions and regulation (reference wiring, genes placed by orthology)]
* CRB3 binds PARD6A/PARD6B/PARD6G and PALS1.
* PARD6A/PARD6B/PARD6G binds PALS1 and PRKCI/PRKCZ.
* PRKCI/PRKCZ binds AMOT/AMOTL1/AMOTL2.
* PRKCI/PRKCZ activates PARD3 and LLGL2/LLGL1 by phosphorylation.
* AMOT/AMOTL1/AMOTL2 inhibits ARHGAP17.
* ARHGAP17 inhibits CDC42 and RAC1.
* PARD3 inhibits TIAM1.
* TIAM1 activates RAC1.
* LLGL2/LLGL1 binds DLG1 and SCRIB.
* PALS1 binds MPP4, PATJ and MPDZ.
* PATJ binds AMOT/AMOTL1/AMOTL2.
* MPDZ binds AMOT/AMOTL1/AMOTL2.
* CDC42 activates PARD6A/PARD6B/PARD6G.
* PPP2CB group (PPP2CB, PPP2CA, PPP2R1A, PPP2R2B, PPP2R2C, PPP2R2D, PPP2R2A) inhibits PRKCI/PRKCZ by dephosphorylation.
* NF2/102939269 [NF2] inhibits AMOT/AMOTL1/AMOTL2.
* CLDN14 group (CLDN14, CLDN11, CLDN5, CLDN20, CLDN16, CLDN1, CLDN18, CLDN25, CLDN2, CLDN23, CLDN19, CLDN10, CLDN12, CLDN15, 102947753 [CLDN], 102946962 [CLDN], 102935044 [CLDN], 102938800 [CLDN], 102934722 [CLDN], 102948104 [CLDN], 102934946 [CLDN], 102935178 [CLDN], 102931399 [CLDN], 102940394 [CLDN], 102935319 [CLDN], 114019565 [CLDN], 119566114 [CLDN], 119566276 [CLDN], 114019562 [CLDN]) binds CLDN14 group.
* CLDN14 group binds TJP3, PARD3 and TJP1.
* TJP3 binds PATJ.
* TJP1 binds TJAP1.
* TJAP1 binds the complex of DLG3 + DLG2.
* TJP1 binds CGN and CGNL1.
* CGN activates GATA4.
* CGN inhibits ARHGEF2.
* ARHGEF2 activates RHOA/102933456 [RHOA].
* RHOA/102933456 [RHOA] activates GATA4.
* GATA4 induces expression of CLDN14 group.
* CGNL1 inhibits ARHGEF2.
* OCLN/102938809 [OCLN] binds OCLN/102938809 [OCLN].
* OCLN/102938809 [OCLN] binds PARD3 and TJP1.
* F11R/JAM2/JAM3 binds F11R/JAM2/JAM3.
* F11R/JAM2/JAM3 binds PARD3 and TJP1.
* POPDC1 binds POPDC1.
* POPDC1 binds TJP1.
* NEDD4/NEDD4L ubiquitinates DLG3.
* MARVELD3/102947366 [MARVELD3] binds MARVELD3/102947366 [MARVELD3].
* MARVELD3/102947366 [MARVELD3] inhibits MAP3K1.
* MAP3K1 activates MAPK8/MAPK9/MAPK10 by phosphorylation.
* MAPK8/MAPK9/MAPK10 activates JUN by phosphorylation.
* JUN induces expression of 102935654 [CD1] group (102935654 [CD1], 102933531 [CD1], 119567606 [CD1], 119567607 [CD1], 119567767 [CD1], 114022627 [CD1], 119567357 [CD1], 119567358 [CD1], 119567359 [CD1]).
* TJP1 inhibits YBX3.
* CFTR binds TJP1 and NHERF1.
* NHERF1 binds EZR/RDX/MSN.
* EZR/RDX/MSN binds ACTL8 group (ACTL8, ACTG1, ACTB, ACTBL2, 102932532 [ACTB_G1], 102932311 [ACTB_G1]).
* HSPA4 inhibits TJP1.
* The complex of CDK4 + SYMPK + YBX3 binds CDK4.
* The complex of CDK4 + SYMPK + YBX3 activates CCND1.
* The complex of CDK4 + SYMPK + YBX3 induces expression of PCNA.
* The complex of CDK4 + SYMPK + YBX3 represses expression of ERBB2 and RUNX1.
* Calcium cation activates MAP3K5.
* MAP3K5 activates MAP2K7.
* MAP2K7 activates MAPK8/MAPK9/MAPK10.
* MAPK8/MAPK9/MAPK10 activates SRC.
* SRC activates TJP1 and OCLN/102938809 [OCLN] by phosphorylation.
* PRKCE activates EZR/RDX/MSN by phosphorylation.
* TJP1 binds CTTN/HCLS1 and VASP.
* CGN binds ARHGEF18.
* ARHGEF18 activates RHOA/102933456 [RHOA].
* ARHGEF18 binds PATJ.
* RHOA/102933456 [RHOA] activates ROCK1/ROCK2.
* ROCK1/ROCK2 activates MYL2.
* CTTN/HCLS1 binds ACTR2 group (ACTR2, ACTR3B, ACTR3, ARPC5L, ARPC5, ARPC4, ARPC3, ARPC1A, ARPC1B, ARPC2, 102930625 [ACTR2]), ACTL8 group and WHAMM/WAS.
* PPP2CB group inhibits OCLN/102938809 [OCLN] by dephosphorylation.
* The complex of ACTR2 group + ACTL8 group + WHAMM/WAS binds ACTR2 group.
* PARD3 activates PATJ.
* RAB13 inhibits PRKACB group (PRKACB, 102930962 [PKA], 102937534 [PKA], 102937758 [PKA], 119564816 [PKA]).
* PRKACB group activates VASP by phosphorylation.
* MAGI1 binds SYNPO and ACTN1/ACTN4.
* ACTN1/ACTN4 binds MICALL2.
* MICALL2 binds RAB8A/RAB8B and RAB13.
* PRKCI/PRKCZ inhibits EPB41L4B by phosphorylation.
* PRKCI/PRKCZ binds PARD6A/PARD6B/PARD6G.
* PRKCI/PRKCZ activates STK11 by phosphorylation.
* EPB41L4B activates ARHGEF18.
* STK11 activates PRKAA1 group (PRKAA1, PRKAA2, PRKAB1, PRKAB2, PRKAG3, PRKAG2, PRKAG1) by phosphorylation.
* STK11 activates ARHGEF18.
* PRKAA1 group indirectly activates MYL2 by phosphorylation.
* MYL2 activates MYH10 group (MYH10, MYH9, MYH11, MYL9, MYL12B, 102930806 [MYL6], 102931032 [MYL6], 119563556 [MYL6], 119564289 [MYL6], 102937279 [MYL12]).
* ACTL8 group binds SYNPO and ACTN1/ACTN4.
* MARVELD2 binds MARVELD2.
* MARVELD2 binds TJP1 and TUBA8 group (TUBA8, TUBA1A, TUBA1C, 102934360 [TUBA], 102933217 [TUBA], 102932498 [TUBA], 102932721 [TUBA], 102934833 [TUBA], 102948258 [TUBA], 102937969 [TUBA], 102932947 [TUBA], 102942344 [TUBA], 102946649 [TUBA]).
* TUBA8 group activates CDC42.
* CDC42 activates WHAMM/WAS.
* WHAMM/WAS binds ACTR2 group and ACTL8 group.
* ACTR2 group binds ACTL8 group.
* TJP1 binds TUBA8 group.
* F11R binds F11R.
* F11R binds AFDN.
* AFDN binds TJP1/TJP2 and RAP1A.
* RAP1A indirectly activates ITGB1.
* TJP1/TJP2 binds RAPGEF2.
* RAPGEF2 activates RAP2C.
* RAP2C inhibits RHOA/102933456 [RHOA].
* F11R binds RAPGEF6 and TJP1/TJP2.
* RAPGEF6 activates RAP1A.

[Genes]
* CRB3 (102941318): protein crumbs homolog 3 isoform X1 [K06090]
* 102947753: claudin-34-like [K06087]
* 102946962: claudin-9 [K06087]
* 102935044: claudin-8-like [K06087]
* 102938800: claudin-8-like [K06087]
* CLDN14 (102944105): claudin-14 [K06087]
* 102934722: claudin-4 [K06087]
* 102948104: claudin-3 [K06087]
* CLDN11 (102941767): claudin-11 [K06087]
* CLDN5 (102944049): claudin-5 [K06087]
* 102934946: claudin-4 [K06087]
* 102935178: claudin-3-like [K06087]
* CLDN20 (102938171): claudin-20 [K06087]
* CLDN16 (102935741): claudin-16 [K06087]
* CLDN1 (102940219): claudin-1 [K06087]
* CLDN18 (102944952): claudin-18 [K06087]
* CLDN25 (102932433): putative claudin-25 [K06087]
* 102931399: claudin-23 [K06087]
* 102940394: claudin-19-like isoform X1 [K06087]
* 102935319: claudin-22 [K06087]
* CLDN2 (102948210): claudin-2 [K06087]
* CLDN23 (102929698): claudin-23 [K06087]
* CLDN19 (102931935): claudin-19 isoform X2 [K06087]
* CLDN10 (102946573): claudin-10 isoform X1 [K06087]
* 114019565: claudin-34-like [K06087]
* CLDN12 (102945782): LOW QUALITY PROTEIN: claudin-12 [K06087]
* CLDN15 (102945690): claudin-15 isoform X1 [K06087]
* 119566114: claudin-22-like [K06087]
* 119566276: claudin-4 [K06087]
* 114019562: LOW QUALITY PROTEIN: claudin-34-like [K06087]
* 102938809: occludin isoform X1 [K06088]
* OCLN (102940879): occludin [K06088]
* F11R (102939532): junctional adhesion molecule A isoform X1 [K06089]
* JAM2 (102940123): junctional adhesion molecule B [K06735]
* JAM3 (102940251): junctional adhesion molecule C [K06785]
* POPDC1 (102941742): blood vessel epicardial substance isoform X1 [K21108]
* CDC42 (102931327): cell division control protein 42 homolog isoform X1 [K04393]
* PARD6A (102937533): partitioning defective 6 homolog alpha isoform X1 [K06093]
* PARD6B (102930784): partitioning defective 6 homolog beta [K06093]
* PARD6G (102946694): partitioning defective 6 homolog gamma [K06093]
* PALS1 (102935660): protein PALS1 isoform X1 [K06091]
* MPP4 (102930683): MAGUK p55 subfamily member 4 [K21109]
* TJP3 (102947764): tight junction protein ZO-3 isoform X2 [K06097]
* PATJ (102939647): inaD-like protein isoform X2 [K06092]
* MPDZ (102938225): multiple PDZ domain protein isoform X9 [K06095]
* PRKCZ (102936764): protein kinase C zeta type isoform X5 [K18952; EC 2.7.11.13]
* PRKCI (102942221): protein kinase C iota type [K06069; EC 2.7.11.13]
* AMOT (102945497): angiomotin [K16819]
* AMOTL1 (102945951): angiomotin-like protein 1 isoform X1 [K06104]
* AMOTL2 (102944058): angiomotin-like protein 2 [K06104]
* ARHGAP17 (102941856): rho GTPase-activating protein 17 isoform X1 [K20638]
* RAC1 (102945867): ras-related C3 botulinum toxin substrate 1 isoform X2 [K04392]
* 102939269: merlin isoform X1 [K16684]
* NF2 (119563755): merlin isoform X1 [K16684]
* LLGL2 (102944652): LLGL scribble cell polarity complex component 2 isoform X1 [K06094]
* LLGL1 (102946318): lethal(2) giant larvae protein homolog 1 [K06094]
* DLG1 (102946800): disks large homolog 1 isoform X1 [K12076]
* SCRIB (102936128): protein scribble homolog isoform X1 [K16175]
* PPP2CB (102945505): serine/threonine-protein phosphatase 2A catalytic subunit beta isoform isoform X1 [K04382; EC 3.1.3.16]
* PPP2CA (122461304): serine/threonine-protein phosphatase 2A catalytic subunit alpha isoform [K04382; EC 3.1.3.16]
* PPP2R1A (102937853): serine/threonine-protein phosphatase 2A 65 kDa regulatory subunit A alpha isoform [K03456]
* PPP2R2B (102938384): serine/threonine-protein phosphatase 2A 55 kDa regulatory subunit B beta isoform isoform X3 [K04354]
* PPP2R2C (102931164): protein phosphatase 2, regulatory subunit B, gamma isoform X1 [K04354]
* PPP2R2D (102930979): serine/threonine-protein phosphatase 2A 55 kDa regulatory subunit B delta isoform isoform X1 [K04354]
* PPP2R2A (102931325): serine/threonine-protein phosphatase 2A 55 kDa regulatory subunit B alpha isoform isoform X1 [K04354]
* PARD3 (102936016): partitioning defective 3 homolog isoform X2 [K04237]
* TIAM1 (102934808): rho guanine nucleotide exchange factor TIAM1 isoform X1 [K05731]
* TJP1 (102946392): tight junction protein ZO-1 isoform X4 [K05701]
* TJAP1 (102941078): tight junction-associated protein 1 isoform X2 [K06105]
* DLG2 (102936277): disks large homolog 2 isoform X4 [K12075]
* DLG3 (102940428): LOW QUALITY PROTEIN: disks large homolog 3 [K21098]
* NEDD4 (102941997): E3 ubiquitin-protein ligase NEDD4 isoform X1 [K10591; EC 2.3.2.26]
* NEDD4L (102934363): E3 ubiquitin-protein ligase NEDD4-like isoform X1 [K13305; EC 2.3.2.26]
* CGN (102931485): cingulin isoform X2 [K06102]
* CGNL1 (102943031): cingulin-like protein 1 isoform X1 [K21110]
* ARHGEF2 (102935687): rho guanine nucleotide exchange factor 2 isoform X2 [K12791]
* 102933456: transforming protein RhoA isoform X2 [K04513]
* RHOA (102939658): transforming protein RhoA [K04513]
* GATA4 (102931342): transcription factor GATA-4 [K09183]
* MARVELD3 (102932217): MARVEL domain-containing protein 3 [K21099]
* 102947366: MARVEL domain-containing protein 3 isoform X2 [K21099]
* MAP3K1 (102938448): mitogen-activated protein kinase kinase kinase 1 isoform X1 [K04416; EC 2.7.11.25]
* MAPK8 (102935187): mitogen-activated protein kinase 8 isoform X1 [K04440; EC 2.7.11.24]
* MAPK9 (102934812): mitogen-activated protein kinase 9 isoform X4 [K04440; EC 2.7.11.24]
* MAPK10 (102932835): mitogen-activated protein kinase 10 isoform X4 [K04440; EC 2.7.11.24]
* JUN (102937264): transcription factor AP-1 [K04448]
* 102935654: T-cell surface glycoprotein CD1b-3 [K06448]
* 102933531: LOW QUALITY PROTEIN: antigen-presenting glycoprotein CD1d2 [K06448]
* 119567606: antigen-presenting glycoprotein CD1d-like isoform X3 [K06448]
* 119567607: antigen-presenting glycoprotein CD1d-like isoform X1 [K06448]
* 119567767: antigen-presenting glycoprotein CD1d-like [K06448]
* 114022627: antigen-presenting glycoprotein CD1d [K06448]
* 119567357: antigen-presenting glycoprotein CD1d-like [K06448]
* 119567358: antigen-presenting glycoprotein CD1d [K06448]
* 119567359: antigen-presenting glycoprotein CD1d2-like isoform X1 [K06448]
* CFTR (102936252): cystic fibrosis transmembrane conductance regulator isoform X2 [K05031; EC 5.6.1.6]
* CDK4 (102945436): cyclin-dependent kinase 4 isoform X1 [K02089; EC 2.7.11.22]
* YBX3 (102932249): Y-box-binding protein 3 isoform X1 [K06099]
* SYMPK (102945453): symplekin isoform X1 [K06100]
* PCNA (102945568): proliferating cell nuclear antigen [K04802]
* CCND1 (102947923): G1/S-specific cyclin-D1 [K04503]
* ERBB2 (102946701): receptor tyrosine-protein kinase erbB-2 [K05083; EC 2.7.10.1]
* RUNX1 (102944269): runt-related transcription factor 1 isoform X2 [K08367]
* HSPA4 (102936364): heat shock 70 kDa protein 4 [K09489]
* NHERF1 (102929514): Na(+)/H(+) exchange regulatory cofactor NHE-RF1 [K13365]
* EZR (102930116): ezrin [K08007]
* RDX (102934180): radixin [K05762]
* MSN (102932652): moesin [K05763]
* PRKCE (102936130): protein kinase C epsilon type isoform X3 [K18050; EC 2.7.11.13]
* ACTL8 (102941355): actin-like protein 8 isoform X2 [K05692]
* ACTG1 (102930389): actin, cytoplasmic 2 [K05692]
* 102932532: actin, cytoplasmic type 5 [K05692]
* ACTB (102937126): actin, cytoplasmic 1 isoform X2 [K05692]
* 102932311: actin, cytoplasmic type 5 [K05692]
* ACTBL2 (102934751): LOW QUALITY PROTEIN: beta-actin-like protein 2 [K05692]
* CACNA1D (102934282): voltage-dependent L-type calcium channel subunit alpha-1D isoform X1 [K04851]
* MAP3K5 (102936034): mitogen-activated protein kinase kinase kinase 5 isoform X3 [K04426; EC 2.7.11.25]
* MAP2K7 (102932325): dual specificity mitogen-activated protein kinase kinase 7 isoform X9 [K04431; EC 2.7.12.2]
* SRC (102939716): proto-oncogene tyrosine-protein kinase Src isoform X1 [K05704; EC 2.7.10.2]
* CTTN (102930885): src substrate cortactin isoform X3 [K06106]
* HCLS1 (102936302): hematopoietic lineage cell-specific protein isoform X1 [K06106]
* 102930625: actin-related protein 2-B [K17260]
* ACTR2 (102933572): actin-related protein 2 isoform X2 [K17260]
* ACTR3B (102947890): LOW QUALITY PROTEIN: actin-related protein 3B [K18584]
* ACTR3 (102943280): actin-related protein 3 [K18584]
* ARPC1A (102938039): actin-related protein 2/3 complex subunit 1A [K05757]
* ARPC1B (102938264): actin-related protein 2/3 complex subunit 1B [K05757]
* ARPC2 (102934111): actin-related protein 2/3 complex subunit 2 isoform X1 [K05758]
* ARPC3 (102931677): actin-related protein 2/3 complex subunit 3 [K05756]
* ARPC4 (102940324): actin-related protein 2/3 complex subunit 4 [K05755]
* ARPC5L (102931984): actin-related protein 2/3 complex subunit 5-like protein [K05754]
* ARPC5 (102942455): actin-related protein 2/3 complex subunit 5 [K05754]
* WHAMM (102930656): WASP homolog-associated protein with actin, membranes and microtubules [K20479]
* WAS (102938058): wiskott-Aldrich syndrome protein [K05747]
* VASP (119564388): LOW QUALITY PROTEIN: vasodilator-stimulated phosphoprotein [K06274]
* 102930962: cAMP-dependent protein kinase catalytic subunit alpha isoform X3 [K04345; EC 2.7.11.11]
* PRKACB (102943305): cAMP-dependent protein kinase catalytic subunit beta isoform X1 [K04345; EC 2.7.11.11]
* 102937534: cAMP-dependent protein kinase catalytic subunit alpha-like [K04345; EC 2.7.11.11]
* 102937758: cAMP-dependent protein kinase catalytic subunit alpha isoform X1 [K04345; EC 2.7.11.11]
* 119564816: cAMP-dependent protein kinase catalytic subunit alpha-like isoform X2 [K04345; EC 2.7.11.11]
* RAB13 (102947112): ras-related protein Rab-13 [K06109]
* ARHGEF18 (102933383): LOW QUALITY PROTEIN: rho guanine nucleotide exchange factor 18 [K21066]
* ROCK1 (102937514): rho-associated protein kinase 1 isoform X1 [K04514; EC 2.7.11.39]
* ROCK2 (102934710): rho-associated protein kinase 2 isoform X2 [K17388; EC 2.7.11.39]
* MYL2 (102937866): myosin regulatory light chain 2, ventricular/cardiac muscle isoform isoform X1 [K10351]
* EPB41L4B (102946997): band 4.1-like protein 4B isoform X2 [K21111]
* STK11 (102947941): serine/threonine-protein kinase STK11 isoform X2 [K07298; EC 2.7.11.1]
* PRKAA1 (102944011): 5'-AMP-activated protein kinase catalytic subunit alpha-1 isoform X1 [K07198; EC 2.7.11.31]
* PRKAA2 (102940952): 5'-AMP-activated protein kinase catalytic subunit alpha-2 [K07198; EC 2.7.11.31]
* PRKAB1 (102931879): 5'-AMP-activated protein kinase subunit beta-1 isoform X2 [K07199]
* PRKAB2 (119566970): 5'-AMP-activated protein kinase subunit beta-2 isoform X1 [K07199]
* PRKAG3 (102936816): 5'-AMP-activated protein kinase subunit gamma-3 [K07200]
* PRKAG2 (102929680): 5'-AMP-activated protein kinase subunit gamma-2 isoform X2 [K07200]
* PRKAG1 (102943724): 5'-AMP-activated protein kinase subunit gamma-1 isoform X1 [K07200]
* MYH10 (102930248): myosin-10 isoform X2 [K10352]
* MYH9 (102939216): myosin-9 [K10352]
* MYH11 (102936944): myosin-11 isoform X2 [K10352]
* 102930806: myosin light polypeptide 6 [K12751]
* 102931032: myosin light polypeptide 6 [K12751]
* 119563556: myosin light polypeptide 6 isoform X1 [K12751]
* 119564289: myosin light polypeptide 6-like [K12751]
* MYL9 (102934098): myosin regulatory light polypeptide 9 [K12755]
* 102937279: myosin regulatory light chain 12B isoform X1 [K12757]
* MYL12B (102938771): myosin regulatory light chain 12B [K12757]
* MAGI1 (102938119): membrane-associated guanylate kinase, WW and PDZ domain-containing protein 1 isoform X1 [K05631]
* SYNPO (102939476): synaptopodin [K21112]
* ACTN1 (102932714): alpha-actinin-1 isoform X3 [K05699]
* ACTN4 (102929632): alpha-actinin-4 isoform X1 [K05699]
* MICALL2 (102941280): MICAL-like protein 2 isoform X8 [K21068]
* RAB8A (102930684): ras-related protein Rab-8A isoform X1 [K07901]
* RAB8B (102940114): ras-related protein Rab-8B isoform X1 [K07902]
* RAPGEF6 (102934455): rap guanine nucleotide exchange factor 6 isoform X2 [K08020]
* RAP1A (102948045): ras-related protein Rap-1A [K04353]
* ITGB1 (102946836): integrin beta-1 [K05719]
* AFDN (102929950): afadin isoform X1 [K05702]
* TJP2 (102946647): tight junction protein ZO-2 isoform X6 [K06098]
* RAPGEF2 (102941224): rap guanine nucleotide exchange factor 2 isoform X1 [K08018]
* RAP2C (102943257): ras-related protein Rap-2c [K07839]
* MARVELD2 (102944207): MARVEL domain-containing protein 2 isoform X3 [K17291]
* 102934360: tubulin alpha-1D chain [K07374]
* 102933217: tubulin alpha-4A chain [K07374]
* TUBA8 (102942563): tubulin alpha-8 chain isoform X1 [K07374]
* 102932498: tubulin alpha-3 chain isoform X1 [K07374]
* 102932721: tubulin alpha-3 chain-like isoform X1 [K07374]
* 102934833: tubulin alpha-8 chain isoform X1 [K07374]
* 102948258: tubulin alpha-3 chain isoform X1 [K07374]
* 102937969: tubulin alpha-1B chain isoform X1 [K07374]
* TUBA1A (102938196): tubulin alpha-1A chain [K07374]
* TUBA1C (102938418): tubulin alpha-1C chain [K07374]
* 102932947: tubulin alpha-3 chain isoform X1 [K07374]
* 102942344: tubulin alpha-8 chain [K07374]
* 102946649: tubulin alpha-3 chain-like isoform X1 [K07374]

[Compounds on the reference map, across all species]
Calcium cation

The pathway described above: Tight junction - Chelonia mydas (green sea turtle)
KEGG pathway cmy04530
Class: Cellular Processes > Cellular community - eukaryotes

Tight junctions (TJs) are essential for establishing a selectively permeable barrier to diffusion through the paracellular space between neighboring cells. TJs are composed of at least three types of transmembrane protein -occludin, claudin and junctional adhesion molecules (JAMs)- and a cytoplasmic 'plaque' consisting of many different proteins that form large complexes. These are proposed to be involved in junction assembly, barrier regulation, cell polarity, gene transcription, and other pathways.

[Related pathways]
* Adherens junction; Regulation of actin cytoskeleton
